Organism: Chlamydomonas reinhardtii
Source: MapMan bin assignment (PLAZA 5.0)

Genes assigned to this bin (1):
- CHLRE_13g580600v5 (uncharacterized protein)

MapMan bin: Protein homeostasis > ubiquitin-proteasome system > N-degron pathways > Arg/N-degron pathway > N-terminal modification > arginyl-tRNA-protein transferase (ATE)
Identifier: 19.2.1.2.1.2
Parent bin: Protein homeostasis > ubiquitin-proteasome system > N-degron pathways > Arg/N-degron pathway > N-terminal modification
